# Glutathione metabolism - Dictyoglomus turgidum
KEGG pathway dtu00480
Organism: Dictyoglomus turgidum (Prokaryotes > Bacteria > Dictyoglomota > Dictyoglomus)
Genes are placed on KEGG's reference pathway by orthology. The organism may not use every step.
Only part of this genome's gene assignments is listed here.
Class: Metabolism > Metabolism of other amino acids

## Reactions
- NADP+ => NADPH. Isocitrate + NADP+ <=> 2-Oxoglutarate + CO2 + NADPH + H+ (R00267, EC 1.1.1.42). Catalysed by isocitrate dehydrogenase: Dtur_0212.
- NADP+ => NADPH. 6-Phospho-D-gluconate + NADP+ <=> D-Ribulose 5-phosphate + CO2 + NADPH + H+ (R01528, EC 1.1.1.44). Catalysed by 6-phosphogluconate dehydrogenase: Dtur_0197.
- NADP+ => NADPH. beta-D-Glucose 6-phosphate + NADP+ <=> D-Glucono-1,5-lactone 6-phosphate + NADPH + H+ (R02736, EC 1.1.1.363, 1.1.1.49). Catalysed by glucose-6-phosphate 1-dehydrogenase: Dtur_0054.
